Organism: Helianthus annuus
Source: MapMan bin assignment (PLAZA 5.0)

Genes assigned to this bin (1):
- HanXRQChr05g0160531

MapMan bin: Cellular respiration > glycolysis > cytosolic glycolysis > phosphoglycerate kinase
Identifier: 2.1.1.5
Parent bin: Cellular respiration > glycolysis > cytosolic glycolysis
